One subsystem of AGORA2 Prevotella multiformis DSM 16608, a genome-scale metabolic model of Prevotella multiformis DSM 16608, version 2.01: 11 reactions and 8 genes.
Reactions are grouped by the subsystem they have in other AGORA2 strains.

reaction | equation | compartment | EC | gene rule | PMID
2-Deoxy-D-ribose-5-phosphate acetaldehyde-lyase | 2-deoxy-D-ribose 5-phosphate(2-) ⇌ Acetaldehyde + Glyceraldehyde 3-phosphate | cytoplasm | 4.1.2.4 | HMPREF9141_RS06040 | -
Transaldolase | Glyceraldehyde 3-phosphate + Sedoheptulose 7-phosphate ⇌ D-Erythrose 4-phosphate + D-Fructose 6-phosphate | cytoplasm | 2.2.1.2 | - | -
Sedoheptulose 1,7-bisphosphate D-glyceraldehyde-3-phosphate-lyase | Sedoheptulose 1,7-bisphosphate ⇌ Dihydroxyacetone phosphate + D-Erythrose 4-phosphate | cytoplasm | 4.1.2.13 | HMPREF9141_RS02145 | -
Transketolase | D-Erythrose 4-phosphate + D-xylulose 5-phosphate(2-) ⇌ D-Fructose 6-phosphate + Glyceraldehyde 3-phosphate | cytoplasm | 2.2.1.1 | HMPREF9141_RS03530 | -
Transketolase | alpha-D-Ribose 5-phosphate + D-xylulose 5-phosphate(2-) ⇌ Glyceraldehyde 3-phosphate + Sedoheptulose 7-phosphate | cytoplasm | 2.2.1.1 | HMPREF9141_RS03530 | -
ATPSedoheptulose 7-phosphate 1-phosphotransferase | ATP + Sedoheptulose 7-phosphate → ADP + H+ + Sedoheptulose 1,7-bisphosphate | cytoplasm | 2.7.1.11 | HMPREF9141_RS10790 | -
beta-D-Glucose-6-phosphateNADP+ 1-oxoreductase | beta-D-glucose 6-phosphate + NADP+ ⇌ 6-phospho-D-glucono-1,5-lactone + H+ + NADPH | cytoplasm | 1.1.1.49 | HMPREF9141_RS12480 | -
glucose 6-phosphate dehydrogenase | D-Glucose 6-phosphate + NADP+ → 6-phospho-D-glucono-1,5-lactone + H+ + NADPH | cytoplasm | - | HMPREF9141_RS12480 | -
Phosphoribosylpyrophosphate Synthetase | ATP + alpha-D-Ribose 5-phosphate ⇌ AMP + H+ + 5-Phospho-alpha-D-ribose 1-diphosphate | cytoplasm | 2.7.6.1 | HMPREF9141_RS04980 | -
Ribose-5-Phosphate Isomerase | alpha-D-Ribose 5-phosphate ⇌ D-ribulose 5-phosphate(2-) | cytoplasm | 5.3.1.6 | HMPREF9141_RS03535 | -
Ribulose 5-Phosphate 3-Epimerase | D-ribulose 5-phosphate(2-) ⇌ D-xylulose 5-phosphate(2-) | cytoplasm | 5.1.3.1 | HMPREF9141_RS09645 | -

Genes: HMPREF9141_RS06040, HMPREF9141_RS02145, HMPREF9141_RS12480, HMPREF9141_RS10790, HMPREF9141_RS04980, HMPREF9141_RS09645, HMPREF9141_RS03535, HMPREF9141_RS03530

Subsystem: Pentose phosphate pathway